Heme A biosynthesis in Rhabdonatronobacter sediminivivens

Class: Porphyrin-containing compound metabolism. Proteins placed by automatic annotation (unreviewed entries).

Sub-pathway: heme A from heme O
Step 1 of 1: heme a synthase (EC 1.17.99.9). Genes: ctaA (HUK65_03295, A0A7Z0KWU3)
  Fe(II)-heme o + 2 A + H2O = Fe(II)-heme a + 2 AH2 [RHEA:63388]
